Pathway: Glycerolipid metabolism - Rhodoferax koreensis
KEGG pathway rhy00561
Organism: Rhodoferax koreensis (Prokaryotes > Bacteria > Betaproteobacteria > Rhodoferax)
The steps and any description are KEGG's general ones. This genome's genes are matched to them by orthology.
Class: Metabolism > Lipid metabolism

## Reactions
- 1-Acyl-sn-glycerol 3-phosphate => Phosphatidate. Phosphatidate + CoA <=> 1-Acyl-sn-glycerol 3-phosphate + Acyl-CoA (R02241, EC 2.3.1.51). Catalysed by 1-acyl-sn-glycerol-3-phosphate acyltransferase: RD110_23265, RD110_06620.
- Glycerol => sn-Glycerol 3-phosphate. ATP + Glycerol <=> ADP + sn-Glycerol 3-phosphate (R00847, EC 2.7.1.30). Catalysed by glycerol kinase: RD110_02270.
- Acyl phosphate + sn-Glycerol 3-phosphate => 1-Acyl-sn-glycerol 3-phosphate. Acyl phosphate + sn-Glycerol 3-phosphate <=> 1-Acyl-sn-glycerol 3-phosphate + Orthophosphate (R12241, EC 2.3.1.275). Catalysed by acyl phosphate:glycerol-3-phosphate acyltransferase: RD110_09220.
- 1,2-Diacyl-sn-glycerol => Phosphatidate. ATP + 1,2-Diacyl-sn-glycerol <=> ADP + Phosphatidate (R02240, EC 2.7.1.107). Catalysed by diacylglycerol kinase (ATP): RD110_14235.
- 1,2-Diacyl-sn-glycerol => 1,2-Diacyl-3-alpha-D-glucosyl-sn-glycerol. UDP-glucose + 1,2-Diacyl-sn-glycerol <=> UDP + 1,2-Diacyl-3-alpha-D-glucosyl-sn-glycerol (R10850, EC 2.4.1.337). Catalysed by 1,2-diacylglycerol 3-alpha-glucosyltransferase/glucuronosyltransferase: RD110_07640.
- D-Glyceraldehyde <=> D-Glycerate. D-Glyceraldehyde + NAD+ + H2O <=> D-Glycerate + NADH + H+ (R01752, EC 1.2.1.3). Catalysed by aldehyde dehydrogenase (NAD+): RD110_13070, RD110_04675, RD110_24395.
- D-Glycerate => 2-Phospho-D-glycerate. D-Glycerate + ATP <=> 2-Phospho-D-glycerate + ADP (R08572, EC 2.7.1.165). Catalysed by glycerate 2-kinase: RD110_16820.
- Glycerol <=> D-Glyceraldehyde. Glycerol + NADP+ <=> D-Glyceraldehyde + NADPH + H+ (R01041, EC 1.1.1.2). Catalysed by alcohol dehydrogenase (NADP+): RD110_03290.
- Acyl-[acyl-carrier protein] => Acyl phosphate. Acyl-[acyl-carrier protein] + Orthophosphate <=> Acyl phosphate + Acyl-carrier protein (R12240, EC 2.3.1.274). Catalysed by phosphate acyltransferase: RD110_06940.

## Compounds on the reference map, across all species
UDP-glucose; Acyl-CoA; sn-Glycerol 3-phosphate; D-Glucose 1-phosphate; Glycerone phosphate; Glycerol; Fatty acid; Acyl-[acyl-carrier protein]; Glycerone; 3-Phospho-D-glycerate; D-Glycerate; Phosphatidate; Triacylglycerol; D-Glyceraldehyde; 2-Phospho-D-glycerate; 1,2-Diacyl-sn-glycerol; 1-Acyl-sn-glycerol 3-phosphate; 3-Hydroxypropanal; 1-Acylglycerol; Acyl phosphate; Propane-1,3-diol; 1,2-Diacyl-3-beta-D-galactosyl-sn-glycerol; 3-D-Glucosyl-1,2-diacylglycerol; 2-Acyl-3-O-(beta-D-galactosyl)-sn-glycerol; 1,2-Diacyl-3-[3-(alpha-D-N-acetylneuraminyl)-beta-D-galactosyl]-sn-glycerol; 3-beta-D-Galactosyl-sn-glycerol; Digalactosyl-diacylglycerol; Acyl1-monogalactosyl-diacylglycerol; Diglucosyldiacylglycerol; Glycerophosphoglycoglycerolipid; Lipoteichoic acid; 1,2-Diacyl-3-alpha-D-glucosyl-sn-glycerol; alpha-Kojibiosyldiacylglycerol; UDP-6-sulfoquinovose; Sulfoquinovosyldiacylglycerol; Glycerophosphoglycoglycerolipid; Lipoteichoic acid; 1,2-Diacyl-3-O-[beta-D-galactosyl-(1->6)-beta-D-galactosyl]-sn-glycerol

## Related pathways
- Glycolysis / Gluconeogenesis; Fatty acid degradation; Glycerophospholipid metabolism
